Pathway: Polyketide sugar unit biosynthesis - Xylella fastidiosa M12
KEGG pathway xfm00523
Organism: Xylella fastidiosa M12 (Prokaryotes > Bacteria > other Gammaproteobacteria > Xylella)
The steps and any description are KEGG's general ones. This genome's genes are matched to them by orthology.
Class: Metabolism > Metabolism of terpenoids and polyketides

[dTDP-L-Rha biosynthesis, Glc-1P => dTDP-L-Rha (module M00793, complete in this genome)]
1) D-Glucose 1-phosphate => dTDP-glucose. dTTP + D-Glucose 1-phosphate <=> Diphosphate + dTDP-glucose (R02328, EC 2.7.7.24). Catalysed by glucose-1-phosphate thymidylyltransferase: Xfasm12_0225.
2) dTDP-glucose => dTDP-4-oxo-6-deoxy-D-glucose. dTDP-glucose <=> dTDP-4-oxo-6-deoxy-D-glucose + H2O (R06513, EC 4.2.1.46). Catalysed by dTDP-glucose 4,6-dehydratase: Xfasm12_0224.
3) dTDP-4-oxo-6-deoxy-D-glucose <=> dTDP-4-dehydro-beta-L-rhamnose (R06514, EC 5.1.3.13). Catalysed by dTDP-4-dehydrorhamnose 3,5-epimerase: Xfasm12_0226.
4) dTDP-4-dehydro-beta-L-rhamnose => dTDP-L-rhamnose. dTDP-L-rhamnose + NADP+ <=> dTDP-4-dehydro-beta-L-rhamnose + NADPH + H+ (R02777, EC 1.1.1.133). Catalysed by dTDP-4-dehydrorhamnose reductase: Xfasm12_0227.

[Compounds on the reference map, across all species]
D-Glucose 1-phosphate; dTDP-4-dehydro-beta-L-rhamnose; dTDP-glucose; dTDP-6-deoxy-beta-L-talose; dTDP-L-rhamnose; dTDP-4-amino-4,6-dideoxy-D-glucose; dTDP-D-glucuronate; dTDP-3,4-dioxo-2,6-dideoxy-D-glucose; dTDP-D-fucose; dTDP-4-dimethylamino-4,6-dideoxy-5-C-methyl-D-allose; dTDP-4-oxo-5-C-methyl-L-rhamnose; dTDP-4-amino-4,6-dideoxy-5-C-methyl-D-allose; dTDP-4-oxo-6-deoxy-D-glucose; dTDP-3-oxo-6-deoxy-D-glucose; dTDP-3-oxo-4,6-dideoxy-D-glucose; dTDP-3-amino-3,4,6-trideoxy-D-glucose; dTDP-D-desosamine; dTDP-6-deoxy-D-allose; dTDP-3-methyl-4-oxo-2,6-dideoxy-L-allose; dTDP-L-mycarose; Maltol; dTDP-L-megosamine; dTDP-L-olivose; dTDP-L-oleandrose; dTDP-4-oxo-2,6-dideoxy-D-glucose; dTDP-3-amino-3,6-dideoxy-D-glucose; dTDP-4-oxo-6-deoxy-D-allose; dTDP-4-oxo-2,6-dideoxy-L-mannose; dTDP-4-oxo-2,6-dideoxy-D-allose; dTDP-D-mycaminose; dTDP-3-amino-2,3,6-trideoxy-4-keto-D-glucose; dTDP-5-dimethyl-L-lyxose; dTDP-3-oxo-2,6-dideoxy-D-glucose; dTDP-2,6-dideoxy-D-kanosamine; dTDP-D-angolosamine; dTDP-4-oxo-2,3,6-trideoxy-D-glucose; dTDP-4-amino-2,3,4,6-tetradeoxy-D-glucose; dTDP-D-forosamine; dTDP-3-methyl-4-oxo-2,6-dideoxy-D-glucose; dTDP-3-amino-3,6-dideoxy-alpha-D-galactopyranose; dTDP-3-dimethylamino-3,6-dideoxy-alpha-D-galactopyranose; dTDP-3-dehydro-6-deoxy-alpha-D-galactopyranose; dTDP-3-acetamido-3,6-dideoxy-alpha-D-galactopyranose; dTDP-alpha-D-fucofuranose; dTDP-3-O-methyl-4-oxo-2,6-dideoxy-L-mannose; dTDP-3-N,N-dimethylamino-2,3,6-trideoxy-4-keto-D-glucose; dTDP-3-N,N-dimethylamino-4-oxo-2,3,6-trideoxy-L-allose; dTDP-4-hydroxyamino-4,6-dideoxy-alpha-D-glucose; dTDP-4-deoxy-4-thio-alpha-D-digitoxose; dTDP-3-O-methyl-beta-L-rhamnose; dTDP-4-oxo-alpha-D-xylose; dTDP-4-oxo-2-deoxy-alpha-D-pentos-2-ene; dTDP-4-oxo-2-deoxy-beta-L-xylose; dTDP-4-amino-2,4-dideoxy-beta-L-xylose; dTDP-4-methylamino-2,4-dideoxy-beta-L-xylose; dTDP-4-ethylamino-3-O-methyl-2,4-dideoxy-L-threo-pentopyranose; dTDP-3-methyl-4-oxo-alpha-D-ribopyranose; dTDP-madurosamine

[Modules complete in this genome]
dTDP-L-Rha biosynthesis, Glc-1P => dTDP-L-Rha (M00793)

[Related pathways]
Novobiocin biosynthesis; Amino sugar and nucleotide sugar metabolism; Streptomycin biosynthesis
